# Araip.P6WM6 targets

Organism: Arachis ipaensis
Source: PlantRegMap
Method: promoter scan with the factor's binding motif, no further support

Genes with the motif in their promoter (351):
Araip.9VI7V, Araip.75IHA, Araip.V9JLA, Araip.3UW1A, Araip.U38IA, Araip.LN4NS, Araip.XP1UM, Araip.216IR, Araip.4D0TN, Araip.E5BVS, Araip.FXA4L, Araip.002RW, Araip.K7BW0, Araip.4R60D, Araip.P9B1A, Araip.RBV31, Araip.PR57R, Araip.AGN62, Araip.JS37L, Araip.K67MV, Araip.Q7J41, Araip.8AK6Y, Araip.MM5QM, Araip.Z7YV7, Araip.JVR50,
Araip.Q5LTK, Araip.J3TK0, Araip.6PB4K, Araip.PBH8Z, Araip.65HLZ, Araip.S5WSZ, Araip.NCB4V, Araip.Z1ISN, Araip.65TK3, Araip.YH8M4, Araip.VJT0D, Araip.N0680, Araip.A22ZE, Araip.47ZG2, Araip.WC04Q, Araip.64CK2, Araip.24R15, Araip.EJJ5S, Araip.36BFQ, Araip.1M393, Araip.55Y3Y, Araip.76HPU, Araip.39FMG, Araip.I4YCM, Araip.R9EZV,
Araip.ZUY8H, Araip.H57JT, Araip.D6MF0, Araip.60G2Q, Araip.I1B5X, Araip.C2P28, Araip.XVS2X, Araip.82GLE, Araip.W7XT8, Araip.IA04P, Araip.E4PST, Araip.S7427, Araip.BS49R, Araip.S9LH2, Araip.0QC6N, Araip.PF4UF, Araip.Q42MW, Araip.X6TNY, Araip.0W4K1, Araip.HZ0DX, Araip.SD75X, Araip.7V9R8, Araip.R2UXK, Araip.Y6M26, Araip.S01HJ,
Araip.257YB, Araip.IU4GP, Araip.J32EY, Araip.WDN4K, Araip.6A3VC, Araip.LYL70, Araip.AYE0S, Araip.46IJE, Araip.058Q6, Araip.82BBE, Araip.A1GJZ, Araip.FF2K1, Araip.DG5AX, Araip.21NA4, Araip.S680P, Araip.U9IX6, Araip.6KV6D, Araip.0MK8M, Araip.L2SP3, Araip.FG41D, Araip.PF5CG, Araip.Z48R4, Araip.K7FTA, Araip.VYH11, Araip.WF2IS,
Araip.KY4ZM, Araip.G041R, Araip.P0GF3, Araip.8DK4U, Araip.2WN3K, Araip.15MQN, Araip.ZD2LH, Araip.I55GG, Araip.T5LY8, Araip.5X2RH, Araip.5X9ZF, Araip.2DU1T, Araip.H3FM1, Araip.NNB7W, Araip.X6IXI, Araip.U0CS0, Araip.81QNS, Araip.M0X1B, Araip.Q6HU6, Araip.R01MV, Araip.0G4JD, Araip.RI4CM, Araip.2Y7QG, Araip.NTS75, Araip.E8DYH,
Araip.22863, Araip.DRD2U, Araip.N3P4J, Araip.PN7VH, Araip.DDU95, Araip.26P6W, Araip.5MV3A, Araip.M9IXZ, Araip.E3USN, Araip.GVQ6N, Araip.PLB46, Araip.0T7XC, Araip.WIQ15, Araip.8XA96, Araip.1Z4RP, Araip.S5QSK, Araip.3MN07, Araip.4R5K7, Araip.7X1IR, Araip.PB1KS, Araip.IK8VD, Araip.84VJN, Araip.PC8YA, Araip.BKJ61, Araip.2FA65,
Araip.Q1N0Z, Araip.8195A, Araip.TF71T, Araip.GD8ZP, Araip.LD00S, Araip.MY99A, Araip.Z9FN3, Araip.68YDH, Araip.YV0SZ, Araip.X1DK4, Araip.3S6UM, Araip.M7I23, Araip.F3CGD, Araip.8B4GJ, Araip.ZTM5E, Araip.13HHI, Araip.Y5NPN, Araip.4YP5T, Araip.VY410, Araip.D6XRS, Araip.A50YQ, Araip.4KE3Z, Araip.RZ3BX, Araip.J3LMW, Araip.XFN00,
Araip.RN5HV, Araip.PK4KZ, Araip.B25LT, Araip.Q9ZLY, Araip.35BLU, Araip.MQ9VE, Araip.ZY11L, Araip.NDM7B, Araip.X7R50, Araip.11QVR, Araip.XZG3N, Araip.KFJ39, Araip.QQ6TH, Araip.RET87, Araip.Z671H, Araip.88MBL, Araip.PR6LZ, Araip.K06R1, Araip.FHQ6L, Araip.RY8B2, Araip.KL1K8, Araip.8ZL0G, Araip.B8IIA, Araip.0L5SE, Araip.686TC,
Araip.MKX9V, Araip.5H75Y, Araip.Q6MU1, Araip.A9ZWR, Araip.HR2V1, Araip.3H14C, Araip.9PA7U, Araip.IZ7UF, Araip.QNZ70, Araip.5R2CN, Araip.I4WDG, Araip.W03JU, Araip.H6F7C, Araip.YBR8J, Araip.S4GSQ, Araip.MR9HI, Araip.E874C, Araip.Y9B1F, Araip.GL9AE, Araip.LN9X0, Araip.U0498, Araip.AI7N6, Araip.JT3A1, Araip.294I0, Araip.LJG5F,
Araip.83JLV, Araip.SS61C, Araip.2P2KT, Araip.AJL31, Araip.736RQ, Araip.37S9E, Araip.YE9C6, Araip.ZR8BC, Araip.S8BBE, Araip.Z2DN9, Araip.2178J, Araip.2R04X, Araip.BCA1E, Araip.U1T5U, Araip.ADA7W, Araip.PGN6B, Araip.ZB9AM, Araip.HF7MP, Araip.WH9WQ, Araip.41F20, Araip.ZL1WA, Araip.5C47R, Araip.GJ211, Araip.TUY4W, Araip.Z4K1U,
Araip.KT1AZ, Araip.99GD2, Araip.G1HKM, Araip.F3I17, Araip.U5ZZ6, Araip.GU8V6, Araip.4N5EI, Araip.VD2UK, Araip.Q6KXW, Araip.T9MPA, Araip.I9PKS, Araip.188FU, Araip.RH9YX, Araip.JK2E5, Araip.B73H0, Araip.78HJ7, Araip.WT5FG, Araip.F9KI4, Araip.05I70, Araip.XL4AZ, Araip.G8K2J, Araip.T9T6I, Araip.024LQ, Araip.4345S, Araip.NLB69,
Araip.NNY5Y, Araip.NJ2E3, Araip.B99UQ, Araip.KU68L, Araip.Z1DGP, Araip.7X00Y, Araip.53ZF4, Araip.SX3RK, Araip.ZA694, Araip.5136X, Araip.R87AF, Araip.85QWB, Araip.15UQN, Araip.1P1YZ, Araip.X7TAK, Araip.9X6RU, Araip.DB227, Araip.UJ8H4, Araip.LCG1X, Araip.4CZ22, Araip.EI0LF, Araip.NRH2R, Araip.HQX8V, Araip.HRH33, Araip.ZI0J7,
Araip.T16S7, Araip.6I7F3, Araip.BJ9PC, Araip.HM8KV, Araip.VWG1D, Araip.S8HFK, Araip.A26AY, Araip.GB6YQ, Araip.21S15, Araip.FCR5E, Araip.39B00, Araip.8XD20, Araip.WFN5D, Araip.XB6R2, Araip.0FZ4V, Araip.FA98I, Araip.0KW9Q, Araip.K7D6G, Araip.5VP5W, Araip.ZWQ00, Araip.T5R90, Araip.5K5XF, Araip.Y1FTM, Araip.P73AY, Araip.IIU3H,
Araip.H3M9H, Araip.LYH0H, Araip.HK371, Araip.Q8LFT, Araip.53LV2, Araip.Q60T9, Araip.B74JL, Araip.9D9CX, Araip.PQE49, Araip.KX5KF, Araip.29TIB, Araip.P85UA, Araip.2X9UB, Araip.G7VB0, Araip.L8PD6, Araip.P5D6Y, Araip.YTQ1E, Araip.Q7C7T, Araip.I8TME, Araip.9IG3V, Araip.S13N9, Araip.TZA2F, Araip.BNX3S, Araip.A1FR6, Araip.51C6R,
Araip.J1RB6
